Gut microbiome atlas model msp_0264: Ascorbate and aldarate metabolism
Organism: Parabacteroides sp. SN4 (metagenomic species pangenome msp_0264)
4 reactions.
The model file names no subsystems; reactions are grouped by the subsystem or pathway that their identifiers have in BiGG, VMH, KEGG or MetaCyc, so a group may be only a fragment of its pathway.

reaction | equation | compartment | EC | gene rule | PMID
L-Gulono-1,4-lactone lactonohydrolase | H2O + L-Gulonolactone -> H+ + Gulonate | cytosol | 3.1.1.17, 3.1.1.25 | - | -
L-Dehydroascorbate lactonohydrolase | H2O + Dehydroascorbate -> H+ + 2,3-Dioxo-L-gulonate | cytosol | 3.1.1.17 | - | -
rxn07489 | H2O + L-Galactose 1-phosphate -> Phosphate + H+ + L-Galactose | cytosol | 3.1.3.- | - | -
rxn07490 | NAD + L-Galactose <-> NADH + H+ + L-Galactono-1,4-lactone | cytosol | 1.1.1.122 | - | -